Organism: Rubricella aquisinus. Proteins placed by automatic annotation (unreviewed entries).

Sub-pathway: spermidine from putrescine
Step 1 of 1: spermidine synthase (EC 2.5.1.16). Genes: speE (FHS89_000890, A0A840WX17)
  S-adenosyl 3-(methylsulfanyl)propylamine + putrescine = S-methyl-5'-thioadenosine + spermidine + H(+) [RHEA:12721]

Pathway: spermidine biosynthesis (amine and polyamine biosynthesis) in Rubricella aquisinus.
